Organism: Oryza longistaminata

Inferred computationally, by protein orthology, from the curated rice pathway; names of forms and residue numbers follow that pathway's proteins.

Steps:

(1) trans->(E)-beta-caryophyllene+diphosphate
Reaction: FAPP -> PPi + (E)-beta-caryophyllene
Compartment: plastid stroma
Enzyme or catalyst: KN539034.1_FG008, carbon-oxygen lyase activity, acting on phosphates (EC 4.2.3)
Where:
  FAPP = 2-trans,6-trans-farnesyl diphosphate(3-)
  (E)-beta-caryophyllene = (-)-beta-caryophyllene

Participating genes (1): KN539034.1_FG008

Pathway: Oleoresin sesquiterpene volatiles biosynthesis
Plant Reactome R-OLO-1119328; GO: sesquiterpene biosynthetic process (GO:0051762)

Part of: Secondary metabolism